# LEP targets

Organism: Arabidopsis thaliana
Source: PlantRegMap
Method: promoter motif matches that lie in conserved elements or pass the FunTFBS conservation filter

Targets with a functional binding site (FunTFBS) (553):
AT2G35050, AT2G02970, AT1G80610, AT1G18680, AT1G69070, AT2G01070, AT2G45860, AT5G58410, AT4G17920, ERF14, ICK1, CNGC16, AT3G49910, AT5G57070, AT5G18550, AT1G67792, AT2G45700, AT4G30845, NTH2, AT3G56570, AT1G58983, INO80, AT3G26580, AT2G30160, AT2G23118,
RRG, SLO1, AT4G16510, HDA08, EBS5, AT2G41750, AT4G11230, AT5G08139, AT4G21926, AT1G26750, AT2G44730, AT5G07650, AT4G28800, AAP8, AT2G01060, AT5G61412, AT4G05090, VFB1, LACS9, AT1G21610, AT2G38660, AT5G22794, AT2G20060, AT2G28480, COR314-TM2,
RABA4C, AT3G61550, AT5G06280, CPK1, GPCR, ENT1, AT4G28020, PUM23, CYP97A3, AT1G04778, XXT4, SUC2, PPa3, NUC, AT1G55890, AT5G61170, SD3, AT3G07300, PDF2, CP12-3, AT1G76810, AT3G07480, AT3G52860, VFB2, AT5G55600,
FOP1, PRA1.E, PRORP3, AT3G01820, AT1G14970, AT1G71370, AT3G49410, AT2G35040, AT4G32350, FLD, AT4G16710, AP1, AT5G02815, AT2G44090, RBL5, AT5G23535, ABCI17, AT3G04490, AT2G01710, AT2G39300, RPL3P, AT3G24860, AT4G21110, AT5G62580, AT4G01040,
AT3G22470, LpxC1, NF-YC11, AT1G14460, EIF2 BETA, ACS12, AT4G18460, ECT3, WRKY15, AT2G38330, NAC015, AT5G65445, LSM3A, HEN2, PAA1, AT4G13720, emb2734, AT3G09670, ARO1, PUB23, DI21, AT3G02740, AT4G33985, AT5G37930, AT1G08845,
AT5G46430, PRORP2, DIT2.1, AT2G04540, GLCAK, AT5G42950, AT4G26490, LBD19, AT1G23700, SVL1, AT3G06410, MCM8, AT4G14145, NUDX1, AT1G05136, AT3G54100, MOS7, AT3G58660, AT1G59359, LCL1, AT1G16000, AT2G03130, AT3G09410, AT1G55820, RPA70C,
AT1G56190, PERK7, AT3G01790, AT3G06780, AT5G24170, OTP85, AT4G01400, ATMG00140, AT2G01820, AT2G41760, FHIT, AT1G47900, CKA3, AT3G54000, AT1G63490, AT4G31150, SEC8, GYRB2, DEAR2, PAP15, AT1G52930, PRHA, AT1G58150, AT1G03910, AT5G50230,
PDE331, AT4G32510, AT4G18905, AT2G37320, MYB77, AT1G79260, AT5G13845, AT3G45820, AT5G67200, AT1G03150, AT1G50380, AT3G59068, AT5G63550, AT3G58140, AT5G06360, AT5G16220, AT1G71210, NFXL2, AT1G04945, AT2G20720, AT5G44540, PERK14, AT3G26700, AT1G21200, AAT,
AT2G42650, PEX11E, CYP89A7, SHI, AT3G02760, AT2G22400, AT5G67220, AT2G01480, AT2G17705, AT3G61010, NAP7, SS4, AT2G07758, emb1473, AT3G54510, AT3G24080, AT2G21290, NF-YC4, LpxC4, AT5G02830, AT3G13700, GC5, AT5G65207, HVA22H, DRM2,
AT4G03460, AT5G24640, RPS28, AT1G33360, CAL, AT3G62810, AT2G46160, AT3G42130, AGD6, AT1G75640, AT5G45790, AT1G58684, CYTC6A, SKIP5, CESA2, AT4G34180, EMB3143, AT4G30097, AT1G75340, AT1G33350, ABCG31, CER7, AT3G21351, AT4G18440, AT5G11230,
AT5G14860, AT2G30560, PAB2, CYCP4;1, DL3, AT5G06550, AT3G03230, AT1G12050, AT1G29965, AT2G44735, AT2G25800, UKL3, ORP1A, 2-Cys Prx B, PP2-B1, AT4G29120, AT2G13422, AT3G55690, BGAL16, AT5G53440, EMB3129, EIF3E, AT5G64670, BZIP61, MTM1,
AT5G05550, EULS3, AT4G15830, PDIL5-1, AT4G00030, MEF19, AT5G28660, AT4G34090, AT1G56180, RAD23A, AT5G15870, Y14, AT5G28740, CPSF73-II, AT1G75810, ABCB6, ACP3, PLP8, AT1G02890, AT2G29780, AT5G38840, COBL2, AGO5, AT4G27100, AT5G13830,
AT5G06560, AT1G72500, SOX, Tic20-I, AT4G28005, LSMT-L, AT4G21902, AT5G05210, AT1G34360, ECR1, AT3G25210, AT4G27090, AT3G05570, STY2, GUN4, RRP41L, FC1, UNE11, MED22B, RLK902, RHL2, UGD2, AT3G28720, VPS15, AT3G10680,
RLP51, AT1G57720, AT5G10900, STP9, AT5G25420, AT4G14805, PI-4KBETA2, RKF2, AT1G73940, UCP3, AT2G40290, AT5G01175, AT2G12880, AT3G12502, AT3G15260, AT5G10660, AT1G18560, AT2G44255, AT5G05670, AT5G19300, AT2G31920, AT5G56140, AT2G35140, AT5G59945, AT3G13880,
AT2G39530, AT5G53010, AT3G57570, AT3G50230, AT4G04614, AT3G44850, TEX1, AT2G41945, KEA4, DAA1, GDI1, AT4G25210, MIR414, AT3G06570, AT2G21720, SK21, PIMT2, AT3G53890, BIO2, AT1G55880, AT5G63000, SULA, TTN5, PRMT10, UCNL,
ICK5, emb2737, RECQL2, AT1G77420, HCEF1, RHD3, AT3G58600, AT1G68140, AT2G07715, AT1G02870, AT1G53785, AT1G13910, RMI1, AT4G02250, AT5G11480, AT5G49700, AT3G45880, AT2G23070, ATMG00250, AT2G31140, AT3G56770, Hrd1A, AT1G20290, ARP4A, UBP7,
AT1G79075, AT1G01725, BTF3, DRB4, AT1G02960, EXO84B, PRA1.F4, AT2G37035, AT4G36750, AT3G45830, AT1G20420, AT1G08210, ABCG8, AT5G53070, ABO5, ARC5, CLUB, AT5G19900, AT1G16270, AT1G20410, AT1G73230, SK20, MAPKKK17, AT4G25680, ADNT1,
AT3G49400, AT1G72090, AT3G53580, emb2411, AT1G60080, RLK, AT4G00895, AT2G40020, AT3G44400, PMD2, ftsh9, AT5G06120, AT5G38680, AT5G63010, AT1G66110, AT5G42140, FRS5, AT1G25240, AT3G05250, CPK5, AT2G37310, AT3G61080, SWI3C, AT2G10920, ELO3,
AT1G31790, NAGK, AT1G23100, UBP17, SCY2, AT2G43370, AT1G14810, PnsL2, AT2G32090, AT1G21528, PTP1, AT1G65550, RVE8, AT4G18230, AT2G25200, AT1G01448, AT2G29770, AT5G64680, RIBA3, AT5G10910, AT4G30990, AT1G06210, AT2G18090, AT1G49610, emb1967,
AT5G05200, MYBR1, XRN3, MLO13, ATRER1C1, NET3A, AT4G00893, SETH3, AT1G06200, PUM1, AT2G31018, AT3G09730, AT1G77480, AT3G29305, PK1, AT3G01800, AT5G59740, TOM2B, AT3G22180, MBAC1, AT4G28010, TBL42, ERL2, AT1G53760, ATL43,
EX1, AT4G29310, AT5G10130, AT1G30890, RSH4, ATVPS33, AT4G18465, FBL17, AT5G25080, AT3G09720, AT5G52780, HAP6, AT5G41614, AT1G75200, AT3G16740, MSR1, AT1G07119, AT1G25360, AT1G43245, BRM, REF6, AT4G38932, AT5G49560, CER9, ALE2,
AT5G07760, QUA1, emb2386, AT5G46030, PUB49, AT1G75210, AT1G19485, AT1G34020, AT4G26480, AT1G03070, AT3G19940, AT1G06840, WTF1, AT5G27950, AT1G20550, AT2G12190, AT5G66240, AT4G20650, PI-4KBETA1, AT2G41950, pde191, AT5G47435, TT5, IMD2, AT3G01920,
RPB5E, ELF4, AT2G10608

Targets with a motif in a conserved element (1351):
4CL1, A/N-InvB, ABCA1, ABCB12, ABCB20, ABCB3, ABCB9, ABCI20, ABO6, ABP1, ACC1, ACD1-LIKE, ACL, ACP4, ADR1-L2, AE7, AFB3, AFP2, AGF1, AGL30, AGL79, AGO3, AGP16, AGP18, AGP22,
AIRP2, AKR2, AL3, ALA2, ALDH5F1, ALG3, ALMT9, ALPHA-VPE, AMK2, AMT1;1, AN, AOR, APC7, APG10, APG2, APL4, APO4, APX6, ARP, ARR3, ASG3, ASHR2, ASIL2, ASN3, AT-HF,
AT-IE, AT1G01910, AT1G01920, AT1G02160, AT1G02600, AT1G02740, AT1G02816, AT1G03687, AT1G03760, AT1G03810, AT1G03940, AT1G04840, AT1G05070, AT1G05080, AT1G05562, AT1G05720, AT1G05840, AT1G06470, AT1G06720, AT1G07160, AT1G07170, AT1G07310, AT1G07615, AT1G08280, AT1G08390,
AT1G08710, AT1G08750, AT1G09170, AT1G09870, AT1G10310, AT1G10320, AT1G10330, AT1G10652, AT1G10720, AT1G10740, AT1G11390, AT1G11510, AT1G11640, AT1G12030, AT1G12150, AT1G12160, AT1G12244, AT1G12423, AT1G12790, AT1G12800, AT1G13610, AT1G13820, AT1G14060, AT1G14300, AT1G14310,
AT1G14345, AT1G14600, AT1G14940, AT1G14990, AT1G15825, AT1G16025, AT1G16430, AT1G16445, AT1G16650, AT1G16800, AT1G16810, AT1G17330, AT1G17350, AT1G18940, AT1G19840, AT1G19960, AT1G20060, AT1G20065, AT1G20430, AT1G20480, AT1G20580, AT1G21280, AT1G21281, AT1G21320, AT1G21327,
AT1G21350, AT1G21770, AT1G22860, AT1G23030, AT1G23220, AT1G23410, AT1G23670, AT1G23750, AT1G24350, AT1G25275, AT1G26160, AT1G26660, AT1G27520, AT1G27570, AT1G27750, AT1G27880, AT1G28540, AT1G29030, AT1G29250, AT1G30475, AT1G30820, AT1G31410, AT1G31870, AT1G32530, AT1G32610,
AT1G32620, AT1G32630, AT1G33250, AT1G33260, AT1G33290, AT1G33330, AT1G33415, AT1G34110, AT1G35830, AT1G43000, AT1G44414, AT1G44770, AT1G44780, AT1G44960, AT1G48315, AT1G48430, AT1G48550, AT1G48560, AT1G48640, AT1G49140, AT1G49150, AT1G49170, AT1G49650, AT1G50410, AT1G50440,
AT1G50510, AT1G51160, AT1G51310, AT1G51650, AT1G52220, AT1G52510, AT1G52750, AT1G53325, AT1G53330, AT1G53530, AT1G54070, AT1G54670, AT1G54680, AT1G55990, AT1G57630, AT1G57850, AT1G61415, AT1G61770, AT1G61850, AT1G62333, AT1G62590, AT1G62680, AT1G62790, AT1G62970, AT1G63110,
AT1G63850, AT1G63980, AT1G64107, AT1G64185, AT1G64620, AT1G64700, AT1G65020, AT1G65030, AT1G65230, AT1G66510, AT1G66900, AT1G67400, AT1G68770, AT1G69300, AT1G69460, AT1G70150, AT1G70220, AT1G70590, AT1G71000, AT1G71280, AT1G71350, AT1G71730, AT1G71740, AT1G71850, AT1G72020,
AT1G72030, AT1G72530, AT1G72570, AT1G73340, AT1G73470, AT1G73750, AT1G73820, AT1G73885, AT1G74060, AT1G74240, AT1G74270, AT1G74370, AT1G74448, AT1G74450, AT1G74630, AT1G74929, AT1G75335, AT1G76590, AT1G77040, AT1G77170, AT1G77570, AT1G78250, AT1G78990, AT1G79020, AT1G79060,
AT1G79080, AT1G79290, AT1G80750, AT2G01020, AT2G01021, AT2G01810, AT2G02400, AT2G02900, AT2G03660, AT2G03667, AT2G04845, AT2G05760, AT2G05910, AT2G06960, AT2G07672, AT2G07746, AT2G07756, AT2G07763, AT2G07765, AT2G13350, AT2G14700, AT2G16760, AT2G17020, AT2G17030, AT2G17630,
AT2G17850, AT2G17970, AT2G18270, AT2G18780, AT2G19410, AT2G19630, AT2G20250, AT2G20920, AT2G21690, AT2G21700, AT2G21780, AT2G22320, AT2G22420, AT2G22530, AT2G23321, AT2G23390, AT2G24360, AT2G24370, AT2G24380, AT2G24390, AT2G24960, AT2G25640, AT2G25740, AT2G25830, AT2G26355,
AT2G26490, AT2G27330, AT2G27340, AT2G27480, AT2G27505, AT2G28790, AT2G29820, AT2G30362, AT2G30760, AT2G31410, AT2G31725, AT2G31902, AT2G31981, AT2G32130, AT2G32415, AT2G33140, AT2G33420, AT2G33435, AT2G33847, AT2G34000, AT2G34170, AT2G34970, AT2G35220, AT2G35330, AT2G35490,
AT2G35744, AT2G35747, AT2G35790, AT2G35850, AT2G35859, AT2G35945, AT2G36150, AT2G36240, AT2G36300, AT2G36430, AT2G37240, AT2G37362, AT2G37470, AT2G37585, AT2G38680, AT2G38695, AT2G38830, AT2G39000, AT2G39020, AT2G39518, AT2G39690, AT2G39805, AT2G40660, AT2G40760, AT2G41225,
AT2G42020, AT2G42080, AT2G42220, AT2G42230, AT2G42240, AT2G42670, AT2G43110, AT2G43140, AT2G43210, AT2G43235, AT2G43550, AT2G43720, AT2G43800, AT2G43930, AT2G44040, AT2G44198, AT2G44200, AT2G44420, AT2G44500, AT2G44660, AT2G45023, AT2G45320, AT2G45520, AT2G45530, AT2G46120,
AT2G46630, AT2G46900, AT2G46910, AT2G47020, AT2G47310, AT2G47360, AT2G47680, AT2G47690, AT2G47844, AT2G47870, AT2G48080, AT2G48100, AT3G01170, AT3G01360, AT3G01620, AT3G01630, AT3G01705, AT3G01940, AT3G02270, AT3G02330, AT3G02340, AT3G02390, AT3G02420, AT3G03100, AT3G03150,
AT3G03305, AT3G03320, AT3G03610, AT3G04160, AT3G04350, AT3G04732, AT3G04780, AT3G04820, AT3G04830, AT3G05000, AT3G05220, AT3G05300, AT3G05350, AT3G05510, AT3G06040, AT3G06180, AT3G06320, AT3G06520, AT3G06962, AT3G07055, AT3G07215, AT3G07530, AT3G07760, AT3G08750, AT3G08910,
AT3G09360, AT3G09500, AT3G09580, AT3G09630, AT3G09680, AT3G10113, AT3G10470, AT3G10720, AT3G10860, AT3G11450, AT3G11460, AT3G11640, AT3G12260, AT3G12290, AT3G12930, AT3G13223, AT3G13277, AT3G14120, AT3G14920, AT3G15200, AT3G15280, AT3G15357, AT3G15670, AT3G16990, AT3G17620,
AT3G17626, AT3G17670, AT3G18410, AT3G18430, AT3G18535, AT3G18950, AT3G19274, AT3G19360, AT3G19508, AT3G19560, AT3G20730, AT3G21215, AT3G22100, AT3G22980, AT3G23690, AT3G24040, AT3G24518, AT3G24570, AT3G25160, AT3G25910, AT3G26360, AT3G26430, AT3G26630, AT3G27240, AT3G27325,
AT3G29310, AT3G29330, AT3G29763, AT3G30380, AT3G41979, AT3G42660, AT3G44010, AT3G44190, AT3G44370, AT3G45030, AT3G45050, AT3G45400, AT3G45690, AT3G45770, AT3G47010, AT3G47020, AT3G47610, AT3G47675, AT3G47836, AT3G47840, AT3G48298, AT3G48460, AT3G48490, AT3G49100, AT3G49200,
AT3G49370, AT3G49560, AT3G49930, AT3G50130, AT3G50790, AT3G51057, AT3G51135, AT3G51140, AT3G51190, AT3G51320, AT3G51325, AT3G51570, AT3G51915, AT3G51980, AT3G52230, AT3G52460, AT3G52520, AT3G52630, AT3G52900, AT3G52960, AT3G53470, AT3G54250, AT3G55160, AT3G55410, AT3G55960,
AT3G56120, AT3G56830, AT3G56870, AT3G57210, AT3G57980, AT3G58020, AT3G58110, AT3G58450, AT3G58640, AT3G59980, AT3G60320, AT3G60670, AT3G60910, AT3G61100, AT3G61111, AT3G61160, AT3G61790, AT3G61800, AT3G61810, AT3G61826, AT3G62422, AT3G62620, AT3G62890, AT3G62950, AT3G63400,
AT3G63480, AT4G00305, AT4G00342, AT4G01270, AT4G01290, AT4G01570, AT4G01860, AT4G01865, AT4G01995, AT4G02030, AT4G02465, AT4G02720, AT4G02725, AT4G02820, AT4G04360, AT4G04790, AT4G04940, AT4G06534, AT4G06599, AT4G07950, AT4G08460, AT4G08580, AT4G10815, AT4G10950, AT4G11300,
AT4G11985, AT4G13030, AT4G13445, AT4G13500, AT4G14190, AT4G14270, AT4G14358, AT4G14920, AT4G15010, AT4G15020, AT4G15030, AT4G15520, AT4G15810, AT4G15820, AT4G16770, AT4G17020, AT4G17085, AT4G17390, AT4G17410, AT4G17760, AT4G18400, AT4G18940, AT4G19150, AT4G19190, AT4G19220,
AT4G19400, AT4G19900, AT4G19985, AT4G20080, AT4G21065, AT4G21720, AT4G22290, AT4G22940, AT4G23520, AT4G23820, AT4G23840, AT4G23930, AT4G24025, AT4G24030, AT4G24070, AT4G25070, AT4G25386, AT4G25410, AT4G25550, AT4G25770, AT4G26120, AT4G26210, AT4G26225, AT4G26230, AT4G26555,
AT4G27590, AT4G27620, AT4G27870, AT4G28060, AT4G28068, AT4G28070, AT4G28362, AT4G28550, AT4G30640, AT4G30680, AT4G30690, AT4G31430, AT4G31520, AT4G31530, AT4G32160, AT4G33355, AT4G33760, AT4G33910, AT4G34310, AT4G34840, AT4G35270, AT4G35380, AT4G35655, AT4G35730, AT4G36050,
AT4G36520, AT4G36550, AT4G36580, AT4G36808, AT4G37280, AT4G37380, AT4G37510, AT4G37520, AT4G37895, AT4G38120, AT4G38140, AT4G38200, AT4G38495, AT4G38552, AT4G38640, AT4G39150, AT4G39345, AT4G39404, AT4G39745, AT4G39925, AT4G39986, AT4G40050, AT5G01320, AT5G01710, AT5G01712,
AT5G01780, AT5G01940, AT5G01970, AT5G01980, AT5G02280, AT5G02570, AT5G02850, AT5G02870, AT5G03870, AT5G04440, AT5G04480, AT5G05010, AT5G05250, AT5G05330, AT5G05370, AT5G05450, AT5G05510, AT5G05520, AT5G05600, AT5G05965, AT5G05985, AT5G06043, AT5G06580, AT5G06670, AT5G06755,
AT5G06865, AT5G07040, AT5G07135, AT5G07140, AT5G07152, AT5G07950, AT5G07960, AT5G08110, AT5G08415, AT5G08540, AT5G09225, AT5G10350, AT5G10700, AT5G10710, AT5G11280, AT5G11330, AT5G11340, AT5G11490, AT5G11840, AT5G11850, AT5G11870, AT5G12100, AT5G12120, AT5G13760, AT5G13780,
AT5G14050, AT5G14080, AT5G14140, AT5G14680, AT5G14850, AT5G15190, AT5G15400, AT5G16340, AT5G16420, AT5G16860, AT5G17360, AT5G17370, AT5G17410, AT5G18140, AT5G18180, AT5G18200, AT5G18380, AT5G18390, AT5G18525, AT5G18540, AT5G18661, AT5G18790, AT5G18920, AT5G19570, AT5G19960,
AT5G20165, AT5G21020, AT5G21378, AT5G22320, AT5G24130, AT5G24450, AT5G24879, AT5G24880, AT5G24970, AT5G24980, AT5G25070, AT5G25240, AT5G25270, AT5G25440, AT5G25754, AT5G26100, AT5G26890, AT5G27390, AT5G27400, AT5G27410, AT5G27970, AT5G28320, AT5G32017, AT5G33280, AT5G35100,
AT5G35570, AT5G36280, AT5G38212, AT5G39535, AT5G40500, AT5G41640, AT5G41650, AT5G41761, AT5G42110, AT5G42770, AT5G43140, AT5G43245, AT5G43590, AT5G44230, AT5G44330, AT5G45428, AT5G45490, AT5G45740, AT5G46190, AT5G47090, AT5G47180, AT5G47690, AT5G48240, AT5G49110, AT5G49840,
AT5G50460, AT5G50530, AT5G50640, AT5G50660, AT5G50890, AT5G51110, AT5G51140, AT5G51150, AT5G51540, AT5G51770, AT5G51900, AT5G52010, AT5G52530, AT5G52960, AT5G53340, AT5G53742, AT5G53800, AT5G53850, AT5G54860, AT5G55220, AT5G55380, AT5G55580, AT5G55670, AT5G56460, AT5G56745,
AT5G57150, AT5G57300, AT5G57310, AT5G57391, AT5G57460, AT5G57610, AT5G57710, AT5G58030, AT5G58450, AT5G58480, AT5G58490, AT5G58530, AT5G58610, AT5G58980, AT5G59080, AT5G59840, AT5G60460, AT5G60590, AT5G60710, AT5G60963, AT5G61350, AT5G61620, AT5G61865, AT5G62060, AT5G62065,
AT5G62840, AT5G62900, AT5G63020, AT5G63070, AT5G63690, AT5G63952, AT5G64730, AT5G65170, AT5G65220, AT5G65260, AT5G65400, AT5G65490, AT5G65495, AT5G66260, AT5G66540, AT5G66840, AT5G66860, AT5G67010, AT5G67170, AT5G67411, AT5G67630, ATCG00290, ATG10, ATIM, ATMAP65-6,
ATMG00060, ATMG00190, ATMG00360, ATMG00390, ATMG00660, ATMG00665, ATMG00940, ATMG00950, ATMG01050, ATMG01110, ATMG01350, ATMG01370, ATMG01380, ATML1, ATOEP16-4, ATPXG2, ATRAD17, ATRZ-1A, ATS1, AtSPO22, ATSUV3, ATUBC2-1, ATXR5, AUG5, AXS1,
BARD1, BAS1, BBM, BEH4, BET10, BGLU46, bHLH11, BIOF, BMY2, BPM4, BRCA2B, BSK11, BSM, BZIP53, CalS7, CAT5, CAT9, CAX2, CBL, CBL3, CCD7, ccmFC, ccmFN1, CCS, CDPK6,
CDSP32, CEL5, CEV1, CFIM-25, CFM2, CHR18, CIB22, CIL, CIPK18, CKB2, CLE40, CLPR1, CLPX, CM3, CML37, CMT2, CNGC18, CNGC6, COP13, COR27, COS1, CP5, CPB, cpHsc70-2, CPK16,
Cpn60alpha2, CPR5, cPT9, CR4, CRF1, CRR3, CS26, CSP3, CSR1, CXIP1, CYCP1;1, CYP86A1, DBP1, DDL, DHAR3, DIC3, DIS1, DPMS1, DTA4, E1 ALPHA, EC1.4, EC1.5, EDA9, EGY1, EIF2,
EIF4B1, ELF4-L1, ELF7, ELP2, EMB1303, EMB1687, emb1974, EMB2219, EMB2261, EMB2296, emb2458, EMB2654, emb2731, EMB2752, EMB2758, EMB2762, EMB3101, EMB3142, EMB93, ENA, ENO1, ENODL7, ER-ANT1, ERCC1, ERF1-2,
ERF38, ERO2, ET2, ETFBETA, ETR1, EX2, EXL6, EXO70B2, EXO70D3, EYA, FACE2, FAP1, FASS, FBH4, FEI1, Fes1C, FHY1, FIO1, FIP2, FLA10, FLA20, FLU, FMO GS-OX5, FOLB1, FRS1,
FtsHi1, FU, FZR3, G3Pp1, GASA5, GATA17, GAUT3, GCH, GCL2, GIP1, GLY2, GNL1, GSL11, GSL8, GT18, GXM2, HA2, HAG1, HAM1, HB-8, HB26, HB51, HDA14, HIT1, HIT3,
HMG2, HOS1, HPL1, HSBP, HSF1, HSFA3, HSFA7A, HSI2, HSP60-2, HTB11, HUB2, HVA22K, IAA13, ICME-LIKE2, IDD5, IDH-V, ILP1, IMPA-7, IMS1, IRX3, IRX9-L, ISPF, ITPK1, KDTA, KRP2,
LACS6, LARP6c, LBD31, LCV1, LCV2, LCV3, LEA18, LEJ1, LFR, LFY, LHCA4, Lhca6, LHCB4.2, LKP2, LLG2, LOH1, LPA1, LPPbeta, LSP1, LWD2, M17, MAKR1, MAML-4, MAP65-1, MAPKKK5,
MBD8, MEE49, MEE69, MEF29, MEF9, MES13, MES14, MES17, MGT5, MIR156h, MIR161, MIR848, MIRO1, MLH1, MLO7, MLO9, MMH-1, MORF6, MRH2, MRL1, MRPL11, MS3, MS5, MSH2, MSH3,
MSH4, MSR2, mtACP2, MTP11, MTSSB, MYB11, MYB119, MYB122, MYB42, MYB5, MYB64, MYB97, MYC3, NAC019, NAC070, NAC3, NADK3, NAP57, NdhN, NDL1, NDL3, NF-YA9, NF-YB10, NF-YB11, NF-YC1,
NFD4, NHL22, NHL25, NIT4, NMNAT, NOL, NOXY2, NOXY38, NRPB2, NRPC1, NSN1, OCP3, OCT3, OFP16, OHP, OLEO1, OPT4, ORC3, ORC4, OVA5, OVA9, OXA1, p24beta2, P4H2, PA200,
PAB6, PAI1, PAO1, PAR2, PCB2, PDCB5, PDE320, PDE338, PDX1.1, PEP, PERK6, PEX1, PEX13, PEX19-2, PFK2, PFK6, PGSIP6, PHB4, PHOS32, PHR1, PHT4;5, PIA1, PID2, PIRL1, PKP-BETA1,
PLA2-GAMMA, PLAT2, PLAT3, PLS, PMDH2, PME44, PNM1, PnsB1, Pol{lambda}, POR C, PP2-A12, PP2-A15, PPa4, PPR40, PR4, PRA1.A2, PRA1.B3, PREP2, PRL1, PRMT3, PRP39-2, PRR9, PRS3, PS1, PSAO,
PTAC3, PTAC6, PUB22, PUB39, PUT5, PYD4, QQT1, RAB7B, RABA1i, RABA4a, RAD54, RALF23, RANGAP1, RAP2.7, RAP2.9, RAPTOR1, RBL2, RBP45A, RBP47A, RBR1, RDR2, RHB1A, RIE1, RIN1, ROS3,
RPL23AA, RPL4, RPS14, RPS15AD, RPS2, RS27A, RS2Z32, RS31a, RTL1, RUS1, SAC3B, SAP130a, SAR1, SC35, SCL28, scpl50, SDG20, SDH1-2, SDH2-3, SDH7, SDR5, SECE1, SEF, SEH1H, SETH5,
SHS1, SIGC, SIP2, SK2, SKIP2, SNL6, SNM1, SNRK2.5, SOS5, SRF6, SRT2, SSR16, STV1, SULTR4;2, SUS2, SUVH3, SVR1, SYN1, TAF12, TAF15, TAF15b, TAF4, TAS2, TBL5, TERT,
TET12, THM1, Tic20-IV, TIC21, Tic22-III, TIM13, TIM17-1, TIM23-1, TLP11, TOC132, TOC34, TOM22-V, TOPP9, TPR16, TPR2, TRFL8, TRM10, TRM11, TRM19, TSA1, TWD1, U6-1, UBA 2, UBC18, UGT71B1,
ULT1, UMAMIT42, UMAMIT43-psi, UNE2, UPL1, UPS2, URED, UTR1, VAMP714, VHP2;2, VIP3, VP2, VPS45, VRN5, WAG1, WOX11, WRKY25, WRKY27, WRKY39, XIF, XPO1B, XXT5, YAO, ZIM, ZIP6,
ZPR3

Transcription factor gene: AT5G13910
Family: ERF
Product: Integrase-type DNA-binding superfamily protein
